# Starch and sucrose metabolism - Vibrio vulnificus 93U204
KEGG pathway vvl00500
Organism: Vibrio vulnificus 93U204 (Prokaryotes > Bacteria > other Gammaproteobacteria > Vibrio)
Derived from the reference map by orthology, which does not show that the pathway is active here.
Class: Metabolism > Carbohydrate metabolism

Glycogen biosynthesis, glucose-1P => glycogen/starch (module M00854, complete in this genome):
(1) D-Glucose 1-phosphate => UDP-glucose. UTP + D-Glucose 1-phosphate <=> Diphosphate + UDP-glucose (R00289, EC 2.7.7.9). Catalysed by UTP--glucose-1-phosphate uridylyltransferase: VV93_v1c26770.
(2) UDP-glucose => Amylose. Reaction R00292. No gene is listed for this step.
(3) From the substrate of step 1: D-Glucose 1-phosphate => ADP-glucose. ATP + D-Glucose 1-phosphate <=> Diphosphate + ADP-glucose (R00948, EC 2.7.7.27). Catalysed by glucose-1-phosphate adenylyltransferase: glgC (VV93_v1c20230), glgC (VV93_v1c37170).
(4) ADP-glucose => Amylose. ADP-glucose + Amylose <=> ADP + Amylose (R02421, EC 2.4.1.21). Catalysed by starch synthase: glgA (VV93_v1c20220).
(5) Amylose <=> Starch (R02110, EC 2.4.1.18). Catalysed by 1,4-alpha-glucan branching enzyme: VV93_v1c30910.

Glycogen degradation, glycogen => glucose-6P (module M00855, complete in this genome):
(1) Starch => D-Glucose 1-phosphate. Starch + Orthophosphate <=> Amylose + D-Glucose 1-phosphate (R02111, EC 2.4.1.1). Catalysed by glycogen phosphorylase: VV93_v1c30890; 4-alpha-glucanotransferase: malQ (VV93_v1c30900); pullulanase: VV93_v1c30670.
(2) D-Glucose 1-phosphate <=> D-Glucose 6-phosphate (R08639, EC 5.4.2.2). Catalysed by phosphoglucomutase: VV93_v1c09430.

Further reactions:
  Starch => Maltodextrin. Starch + n H2O <=> (n+1) Maltodextrin (R11261, EC 3.2.1.68). Catalysed by isoamylase: VV93_v1c30600.
  D-Glucose 6-phosphate <=> D-Fructose 6-phosphate (R00771, EC 5.3.1.9). Catalysed by glucose-6-phosphate isomerase: pgi (VV93_v1c27040).
  alpha,alpha'-Trehalose 6-phosphate => D-Glucose + D-Glucose 6-phosphate. H2O + alpha,alpha'-Trehalose 6-phosphate <=> D-Glucose + D-Glucose 6-phosphate (R00837, EC 3.2.1.93). Catalysed by trehalose-6-phosphate hydrolase: VV93_v1c08330.
  alpha,alpha-Trehalose => alpha,alpha'-Trehalose 6-phosphate. alpha,alpha-Trehalose + Protein N(pi)-phospho-L-histidine <=> alpha,alpha'-Trehalose 6-phosphate + Protein histidine (R02780, EC 2.7.1.201). Catalysed by sugar PTS system EIIA component: crr (VV93_v1c09020); trehalose PTS system EIIBC or EIIBCA component: VV93_v1c08320.
  Cellobiose => D-Glucose. Cellobiose + H2O <=> 2 D-Glucose (R00306, EC 3.2.1.21). Catalysed by beta-glucosidase: VV93_v1c31440; beta-glucosidase: VV93_v1c31290.
  Cellobiose => 6-Phospho-beta-D-glucosyl-(1,4)-D-glucose. Protein N(pi)-phospho-L-histidine + Cellobiose <=> Protein histidine + 6-Phospho-beta-D-glucosyl-(1,4)-D-glucose (R11172, EC 2.7.1.205). Catalysed by cellobiose PTS system EIIA component: VV93_v1c26050; cellobiose PTS system EIIB component: VV93_v1c26070; cellobiose PTS system EIIC component: VV93_v1c26060.
  6-Phospho-beta-D-glucosyl-(1,4)-D-glucose => D-Glucose 6-phosphate + D-Glucose. 6-Phospho-beta-D-glucosyl-(1,4)-D-glucose + H2O <=> D-Glucose + D-Glucose 6-phosphate (R00839, EC 3.2.1.86). Catalysed by 6-phospho-beta-glucosidase: VV93_v1c26040, VV93_v1c44460.
  Cellodextrin => Cellobiose + D-Glucose. Cellodextrin + (n-2) H2O <=> (n-2) D-Glucose + Cellobiose (R02887, EC 3.2.1.21). Catalysed by beta-glucosidase: VV93_v1c31440; beta-glucosidase: VV93_v1c31290.
  Starch <=> Dextrin + Maltose (R02112, EC 3.2.1.1). Catalysed by alpha-amylase: VV93_v1c34180, VV93_v1c38970, malS (VV93_v1c42880).
  Maltose => D-Glucose. Maltose + H2O <=> 2 D-Glucose (R00028, EC 3.2.1.20). Catalysed by alpha-glucosidase: malZ (VV93_v1c18920).
  Maltose => Maltose 6'-phosphate. Protein N(pi)-phospho-L-histidine + Maltose <=> Protein histidine + Maltose 6'-phosphate (R04111, EC 2.7.1.208). Catalysed by sugar PTS system EIIA component: crr.
  Maltose => D-Glucose + Amylose. Amylose + n D-Glucose <=> n Maltose (R05196, EC 2.4.1.25). Catalysed by 4-alpha-glucanotransferase: malQ.
  Dextrin => D-Glucose. Dextrin + H2O <=> D-Glucose + Dextrin (R01791, EC 3.2.1.10). Catalysed by oligo-1,6-glucosidase: VV93_v1c37520.
  Maltodextrin => Maltose. Maltodextrin + H2O <=> Maltose (R11262, EC 3.2.1.1). Catalysed by alpha-amylase: VV93_v1c34180, VV93_v1c38970, malS.
  Sucrose => D-Glucose + D-Fructose. Sucrose + H2O <=> D-Fructose + D-Glucose (R00801, EC 3.2.1.10, 3.2.1.20). Catalysed by oligo-1,6-glucosidase: VV93_v1c37520; alpha-glucosidase: malZ.
  Isomaltose => D-Glucose. Isomaltose + H2O <=> alpha-D-Glucose + D-Glucose (R01718, EC 3.2.1.10). Catalysed by oligo-1,6-glucosidase: VV93_v1c37520.
  beta-D-Glucoside => D-Glucose. beta-D-Glucoside + H2O <=> D-Glucose + ROH (R03527, EC 3.2.1.21). Catalysed by beta-glucosidase: VV93_v1c31440; beta-glucosidase: VV93_v1c31290.

Compounds on the reference map, across all species:
UDP-glucose; D-Glucose; D-Fructose 6-phosphate; Sucrose; D-Glucose 6-phosphate; D-Fructose; D-Glucose 1-phosphate; Cellobiose; Maltose; Isomaltose; Starch; Dextran; GDP-glucose; ADP-glucose; CDP-glucose; beta-D-Glucose 1-phosphate; alpha,alpha'-Trehalose 6-phosphate; Amylose; Dextrin; Cellulose; beta-D-Glucoside; 1,3-beta-D-Glucan; Cyclomaltodextrin; alpha,alpha-Trehalose; alpha-D-Glucose 1,6-bisphosphate; Levanbiose; Cellodextrin; Maltodextrin; Sucrose 6'-phosphate; Maltose 6'-phosphate; (2,1-beta-D-Fructosyl)n; 6-Phospho-beta-D-glucosyl-(1,4)-D-glucose; 3-Ketosucrose; Levan; 1-alpha-D-[(1->4)-alpha-D-Glucosyl](n-1)-alpha-D-glucopyranoside; Sucrose 6-phosphate; alpha-Maltose 1-phosphate

Modules complete in this genome:
  Glycogen degradation, glycogen => glucose-6P (M00855)
  Glycogen biosynthesis, glucose-1P => glycogen/starch (M00854)

Related pathways:
  Glycolysis / Gluconeogenesis; Mycolic acid biosynthesis; Amino sugar and nucleotide sugar metabolism
